Organism: Fischerella major NIES-592. Proteins placed by automatic annotation (unreviewed entries).

Sub-pathway: malonyl-CoA from acetyl-CoA
Step 1 of 1: biotin carboxylase (EC 6.3.4.14). Genes: NIES592_23085 (A0A1U7GT60)
  N(6)-biotinyl-L-lysyl-[protein] + hydrogencarbonate + ATP = N(6)-carboxybiotinyl-L-lysyl-[protein] + ADP + phosphate + H(+) [RHEA:13501]
Step 1 of 1: acetyl-CoA carboxytransferase (EC 2.1.3.15). Genes: accD (NIES592_10615, A0A1U7H0T2), accA (NIES592_06025, A0A1U7H3E9)
  N(6)-carboxybiotinyl-L-lysyl-[protein] + acetyl-CoA = N(6)-biotinyl-L-lysyl-[protein] + malonyl-CoA [RHEA:54728]

Pathway: malonyl-CoA biosynthesis (lipid metabolism) in Fischerella major NIES-592.
